Endocytosis - Chelonia mydas (green sea turtle)
KEGG pathway cmy04144
Organism: Chelonia mydas (green sea turtle) (Eukaryotes > Animals > Reptiles > Testudines)
The steps and any description are KEGG's general ones. This genome's genes are matched to them by orthology.
Class: Cellular Processes > Transport and catabolism

Endocytosis is a mechanism for cells to remove ligands, nutrients, and plasma membrane (PM) proteins, and lipids from the cell surface, bringing them into the cell interior. Transmembrane proteins entering through clathrin-dependent endocytosis (CDE) have sequences in their cytoplasmic domains that bind to the APs (adaptor-related protein complexes) and enable their rapid removal from the PM. In addition to APs and clathrin, there are numerous accessory proteins including dynamin. Depending on the various proteins that enter the endosome membrane, these cargoes are sorted to distinct destinations. Some cargoes, such as nutrient receptors, are recycled back to the PM. Ubiquitylated membrane proteins, such as activated growth-factor receptors, are sorted into intraluminal vesicles and eventually end up in the lysosome lumen via multivesicular endosomes (MVEs). There are distinct mechanisms of clathrin-independent endocytosis (CIE) depending upon the cargo and the cell type.

Interactions and regulation (reference wiring, genes placed by orthology):
Key: -> activation, -| inhibition, => induced expression, =| repressed expression, --- binding, -+- dissociation, ..> indirect effect, -/- lost interaction, ... state change.
TGFBR1/TGFBR2/102946534 [TGFBR2] phosphorylates SMAD2/SMAD3
the complex of SH3KBP1 + SH3GL3 group (SH3GL3, SH3GL1, SH3GL2, SH3GLB1, SH3GLB2) + CBL/CBLB --- EGFR group (EGFR, PDGFRA, FGFR2, FGFR3, FGFR4, IGF1R)
the complex of EPN1/EPN2/EPN3 + EPS15L1/EPS15 --- EGFR group
the complex of CLTA group (CLTA, CLTB, CLTC, 102941617 [CLTC]) + AP2A2 group (AP2A2, AP2B1, AP2M1, AP2S1) --- EHD2
CBL group (CBL, CBLB, NEDD4, NEDD4L, MDM2, TRAF6, RNF41, ITCH, SMURF2, SMURF1, WWP1) ubiquitinates EGFR group
the complex of LDLRAP1/102939051 [LDLRAP1] + DAB2 --- LDLR
The complex of GRK1 group (GRK1, GRK7, GRK2, GRK3, GRK4, GRK5, GRK6, 102948318 [GRK4_5_6]) + ARRB1 phosphorylates CXCR4 group (CXCR4, 102942912 [CCR5], 102930284 [CCR5], 102942686 [CCR5], 102935676 [CXCR2])
RHOA/102933456 [RHOA] --- IL2RA/IL2RB/IL2RG
SRC phosphorylates CAV1/CAV2/CAV3
EHD3 --- RBSN
RBSN --- RAB4A; EHD1
RAB4A --- RUFY1/RUFY2
EHD1 --- RAB11FIP1/RAB11FIP2/RAB11FIP5
RAB11FIP1/RAB11FIP2/RAB11FIP5 --- RAB11A/RAB11B/102937282 [RAB11A]
VPS45 --- RBSN
CHMP5 --- VPS4B/VPS4A
VPS4B/VPS4A --- VTA1
CHMP7 --- CHMP4B/CHMP4C
CHMP4B/CHMP4C --- PDCD6IP
CHMP1B/CHMP1A --- the complex of VPS4B/VPS4A + VTA1; CHMP2A/CHMP2B
HGS --- STAM2/STAM
MVB12B/MVB12A --- PDCD6IP

Genes:
102947926: ADP-ribosylation factor 6 isoform X1 [K07941]
ARF6 (119566486): ADP-ribosylation factor 6 [K07941]
102940695: phosphatidylinositol 4-phosphate 5-kinase type-1 alpha isoform X1 [K00889; EC 2.7.1.68]
PIP5K1C (102947100): phosphatidylinositol 4-phosphate 5-kinase type-1 gamma isoform X4 [K00889; EC 2.7.1.68]
PIP5K1B (102947027): phosphatidylinositol 4-phosphate 5-kinase type-1 beta isoform X1 [K00889; EC 2.7.1.68]
PIP5KL1 (102932642): phosphatidylinositol 4-phosphate 5-kinase-like protein 1 isoform X1 [K13712; EC 2.7.1.68]
PLD1 (102945664): phospholipase D1 isoform X1 [K01115; EC 3.1.4.4]
DNM1 (102945038): dynamin-1 isoform X9 [K01528; EC 3.6.5.5]
DNM3 (102930568): dynamin-3 isoform X1 [K01528; EC 3.6.5.5]
DNM2 (102933091): dynamin-2 isoform X1 [K23484; EC 3.6.5.5]
CLTA (102934071): clathrin light chain A isoform X1 [K04644]
CLTB (102932530): clathrin light chain B isoform X1 [K04645]
CLTC (102930702): clathrin heavy chain 1 isoform X2 [K04646]
102941617: clathrin heavy chain 2 isoform X1 [K04646]
AP2A2 (102942674): AP-2 complex subunit alpha-2 isoform X6 [K11824]
AP2B1 (102946352): AP-2 complex subunit beta isoform X1 [K11825]
AP2M1 (102934507): AP-2 complex subunit mu isoform X1 [K11826]
AP2S1 (102944700): AP-2 complex subunit sigma isoform X2 [K11827]
EHD2 (102935551): LOW QUALITY PROTEIN: EH domain-containing protein 2 [K12469]
TGFBR1 (102942001): TGF-beta receptor type-1 isoform X1 [K04674; EC 2.7.11.30]
TGFBR2 (102947040): TGF-beta receptor type-2 isoform X1 [K04388; EC 2.7.11.30]
102946534: LOW QUALITY PROTEIN: TGF-beta receptor type-2 [K04388; EC 2.7.11.30]
ZFYVE16 (102940003): zinc finger FYVE domain-containing protein 16 isoform X2 [K04679]
ZFYVE9 (102930941): zinc finger FYVE domain-containing protein 9 [K04679]
102944212: protein PML isoform X1 [K10054; EC 2.3.2.-]
102947589: protein PML isoform X7 [K10054; EC 2.3.2.-]
SMAD2 (102940642): mothers against decapentaplegic homolog 2 isoform X3 [K04500]
SMAD3 (102946629): mothers against decapentaplegic homolog 3 [K23605]
TFRC (102932579): transferrin receptor protein 1 isoform X1 [K06503]
EGFR (102933326): epidermal growth factor receptor isoform X2 [K04361; EC 2.7.10.1]
PDGFRA (102935642): platelet-derived growth factor receptor alpha [K04363; EC 2.7.10.1]
FGFR2 (102938554): fibroblast growth factor receptor 2 isoform X3 [K05093; EC 2.7.10.1]
FGFR3 (102939991): fibroblast growth factor receptor 3 isoform X1 [K05094; EC 2.7.10.1]
FGFR4 (102930286): fibroblast growth factor receptor 4 isoform X1 [K05095; EC 2.7.10.1]
IGF1R (102941686): insulin-like growth factor 1 receptor isoform X1 [K05087; EC 2.7.10.1]
CBL (102937369): E3 ubiquitin-protein ligase CBL [K04707; EC 2.3.2.27]
CBLB (102943844): E3 ubiquitin-protein ligase CBL-B isoform X1 [K22517; EC 2.3.2.27]
SH3KBP1 (102935495): SH3 domain-containing kinase-binding protein 1 isoform X3 [K12470]
SH3GL3 (102940980): endophilin-A3 isoform X1 [K11247]
SH3GL1 (102930309): endophilin-A2 isoform X2 [K11247]
SH3GL2 (102939213): endophilin-A1 isoform X1 [K11247]
SH3GLB1 (102946722): endophilin-B1 isoform X3 [K11248]
SH3GLB2 (102929690): endophilin-B2 isoform X1 [K21269]
BIN1 (102930903): myc box-dependent-interacting protein 1 isoform X1 [K12562]
AMPH (102940438): amphiphysin isoform X1 [K12562]
EPN1 (102930816): epsin-1 isoform X1 [K12471]
EPN2 (102941402): epsin-2 isoform X1 [K12471]
EPN3 (102932379): epsin-3 isoform X1 [K12471]
EPS15L1 (102931725): epidermal growth factor receptor substrate 15-like 1 isoform X8 [K12472]
EPS15 (102941498): epidermal growth factor receptor substrate 15 isoform X1 [K12472]
SPART (102939978): spartin isoform X2 [K19366]
NEDD4 (102941997): E3 ubiquitin-protein ligase NEDD4 isoform X1 [K10591; EC 2.3.2.26]
NEDD4L (102934363): E3 ubiquitin-protein ligase NEDD4-like isoform X1 [K13305; EC 2.3.2.26]
MDM2 (102948375): E3 ubiquitin-protein ligase Mdm2 isoform X1 [K06643; EC 2.3.2.27]
TRAF6 (102938959): TNF receptor-associated factor 6 isoform X2 [K03175; EC 2.3.2.27]
RNF41 (102945657): E3 ubiquitin-protein ligase NRDP1 isoform X1 [K11981; EC 2.3.2.27]
ITCH (102942150): E3 ubiquitin-protein ligase Itchy homolog isoform X2 [K05632; EC 2.3.2.26]
SMURF2 (102932568): E3 ubiquitin-protein ligase SMURF2 isoform X1 [K04678; EC 2.3.2.26]
SMURF1 (102944839): E3 ubiquitin-protein ligase SMURF1 isoform X1 [K04678; EC 2.3.2.26]
WWP1 (102941009): NEDD4-like E3 ubiquitin-protein ligase WWP1 isoform X1 [K05633; EC 2.3.2.26]
LDLR (102937401): low-density lipoprotein receptor isoform X1 [K12473]
LDLRAP1 (102933449): low density lipoprotein receptor adapter protein 1 isoform X1 [K12474]
102939051: low density lipoprotein receptor adapter protein 1 isoform X1 [K12474]
DAB2 (102944853): disabled homolog 2 isoform X1 [K12475]
102942912: C-C chemokine receptor type 5 isoform X2 [K04180]
102930284: C-C chemokine receptor type 5 [K04180]
102942686: C-C chemokine receptor type 5 [K04180]
102935676: C-X-C chemokine receptor type 2 [K05050]
CXCR4 (102947229): C-X-C chemokine receptor type 4 [K04189]
GRK1 (102942787): rhodopsin kinase GRK1 [K00909; EC 2.7.11.14]
GRK7 (102935951): rhodopsin kinase GRK7 [K00909; EC 2.7.11.14]
GRK2 (102947181): beta-adrenergic receptor kinase 1 [K00910; EC 2.7.11.15]
GRK3 (102946005): beta-adrenergic receptor kinase 2 isoform X2 [K00910; EC 2.7.11.15]
102948318: G protein-coupled receptor kinase 5 isoform X2 [K08291; EC 2.7.11.16]
GRK4 (102936492): G protein-coupled receptor kinase 4 isoform X1 [K08291; EC 2.7.11.16]
GRK5 (102943434): G protein-coupled receptor kinase 5 isoform X2 [K08291; EC 2.7.11.16]
GRK6 (102944452): G protein-coupled receptor kinase 6 isoform X1 [K08291; EC 2.7.11.16]
ARRB1 (102933073): beta-arrestin-1 isoform X3 [K04439]
WASL (102933050): neural Wiskott-Aldrich syndrome protein isoform X1 [K23612]
102930625: actin-related protein 2-B [K17260]
ACTR2 (102933572): actin-related protein 2 isoform X2 [K17260]
ACTR3B (102947890): LOW QUALITY PROTEIN: actin-related protein 3B [K18584]
ACTR3 (102943280): actin-related protein 3 [K18584]
ARPC1A (102938039): actin-related protein 2/3 complex subunit 1A [K05757]
ARPC1B (102938264): actin-related protein 2/3 complex subunit 1B [K05757]
ARPC2 (102934111): actin-related protein 2/3 complex subunit 2 isoform X1 [K05758]
ARPC3 (102931677): actin-related protein 2/3 complex subunit 3 [K05756]
ARPC4 (102940324): actin-related protein 2/3 complex subunit 4 [K05755]
ARPC5L (102931984): actin-related protein 2/3 complex subunit 5-like protein [K05754]
ARPC5 (102942455): actin-related protein 2/3 complex subunit 5 [K05754]
WIPF1 (102939788): WAS/WASL-interacting protein family member 1 [K19475]
WIPF2 (102930057): WAS/WASL-interacting protein family member 2 [K19475]
WIPF3 (102933923): WAS/WASL-interacting protein family member 3 [K19475]
102932979: heat shock 70 kDa protein 1A [K03283]
HSPA8 (102932086): heat shock cognate 71 kDa protein [K03283]
102935471: LOW QUALITY PROTEIN: heat shock 70 kDa protein 1A [K03283]
102947120: heat shock cognate 71 kDa protein [K03283]
DNAJC6 (102945280): putative tyrosine-protein phosphatase auxilin isoform X1 [K09526]
WASHC4 (102947253): WASH complex subunit 4 isoform X1 [K18465]
WASHC5 (102942584): WASH complex subunit 5 [K18464]
102937143: WASH complex subunit 2A isoform X3 [K18462]
WASHC1 (102936850): WASH complex subunit 1 isoform X1 [K18461]
WASHC3 (102933299): WASH complex subunit 3 isoform X1 [K18463]
CAPZA3 (102942206): F-actin-capping protein subunit alpha-3 [K10364]
CAPZA1 (102930120): F-actin-capping protein subunit alpha-1 isoform X2 [K10364]
CAPZA2 (102933081): F-actin-capping protein subunit alpha-2 [K10364]
119567201: F-actin-capping protein subunit alpha-1-like [K10364]
CAPZB (102937526): F-actin-capping protein subunit beta isoform X1 [K10365]
VPS29 (102936945): vacuolar protein sorting-associated protein 29 isoform X1 [K18467]
102935357: vacuolar protein sorting-associated protein 29-like [K18467]
VPS26B (102934501): vacuolar protein sorting-associated protein 26B [K18466]
VPS26A (102939707): vacuolar protein sorting-associated protein 26A isoform X1 [K18466]
VPS35 (102942902): vacuolar protein sorting-associated protein 35 isoform X2 [K18468]
SNX12 (102933934): sorting nexin-12 isoform X1 [K17918]
SNX3 (102932198): sorting nexin-3 isoform X2 [K17918]
USP8 (102938345): ubiquitin carboxyl-terminal hydrolase 8 isoform X1 [K11839; EC 3.4.19.12]
STAMBP (102946719): STAM-binding protein [K11866; EC 3.4.19.12]
RAB7A (102945633): ras-related protein Rab-7a [K07897; EC 3.6.5.2]
HGS (102936133): hepatocyte growth factor-regulated tyrosine kinase substrate isoform X1 [K12182]
STAM2 (102942512): signal transducing adapter molecule 2 isoform X1 [K04705]
STAM (102943489): signal transducing adapter molecule 1 isoform X1 [K04705]
TSG101 (102935426): tumor susceptibility gene 101 protein [K12183]
MVB12B (102939438): multivesicular body subunit 12B isoform X2 [K12186]
MVB12A (102944981): multivesicular body subunit 12A isoform X1 [K12186]
VPS28 (102939245): vacuolar protein sorting-associated protein 28 homolog isoform X1 [K12184]
VPS37D (102938355): vacuolar protein sorting-associated protein 37D isoform X1 [K12185]
VPS37C (102937009): vacuolar protein sorting-associated protein 37C isoform X4 [K12185]
VPS37B (102930777): vacuolar protein sorting-associated protein 37B [K12185]
VPS37A (102929697): vacuolar protein sorting-associated protein 37A isoform X1 [K12185]
SNF8 (102937506): vacuolar-sorting protein SNF8 isoform X1 [K12188]
VPS36 (102937212): vacuolar protein-sorting-associated protein 36 isoform X1 [K12190]
VPS25 (102944270): vacuolar protein-sorting-associated protein 25 isoform X2 [K12189]
CHMP6 (102945166): charged multivesicular body protein 6 [K12195]
CHMP4B (102941478): charged multivesicular body protein 4b isoform X1 [K12194]
CHMP4C (102931585): charged multivesicular body protein 4c [K24782]
CHMP2A (102944235): charged multivesicular body protein 2a [K12191]
CHMP2B (102933951): charged multivesicular body protein 2b isoform X2 [K12192]
CHMP7 (102945355): charged multivesicular body protein 7 isoform X3 [K15053]
VPS4B (102947817): vacuolar protein sorting-associated protein 4B [K12196]
VPS4A (102934928): vacuolar protein sorting-associated protein 4A isoform X4 [K12196]
VTA1 (102936189): vacuolar protein sorting-associated protein VTA1 homolog isoform X1 [K12199]
CHMP1B (102945387): charged multivesicular body protein 1b [K12197]
CHMP1A (102930782): charged multivesicular body protein 1a [K12197]
CHMP5 (102946087): charged multivesicular body protein 5 [K12198]
IST1 (102929548): IST1 homolog isoform X1 [K19476]
PDCD6IP (102930263): programmed cell death 6-interacting protein isoform X1 [K12200]
SPG21 (102938076): maspardin [K19367]
IGF2R (102937133): cation-independent mannose-6-phosphate receptor isoform X1 [K06564]
SNX1 (102938525): sorting nexin-1 isoform X1 [K17917]
SNX2 (102941063): sorting nexin-2 isoform X1 [K17917]
SNX32 (102938675): sorting nexin-32 isoform X2 [K17920]
SNX5 (102937585): sorting nexin-5 isoform X1 [K17920]
SNX6 (102931626): sorting nexin-6 isoform X2 [K17920]
SRC (102939716): proto-oncogene tyrosine-protein kinase Src isoform X1 [K05704; EC 2.7.10.2]
HRAS (102946454): GTPase HRas [K02833]
IL2RA (102937403): interleukin-2 receptor subunit alpha isoform X1 [K05068]
IL2RB (102936500): interleukin-2 receptor subunit beta [K05069]
IL2RG (102933244): cytokine receptor common subunit gamma isoform X3 [K05070]
102933456: transforming protein RhoA isoform X2 [K04513]
RHOA (102939658): transforming protein RhoA [K04513]
102930774: class I histocompatibility antigen, F10 alpha chain isoform X1 [K06751]
102937624: class I histocompatibility antigen, F10 alpha chain isoform X1 [K06751]
102936111: class I histocompatibility antigen, F10 alpha chain-like isoform X1 [K06751]
102929674: class I histocompatibility antigen, F10 alpha chain isoform X1 [K06751]
102930327: H-2 class I histocompatibility antigen, Q9 alpha chain isoform X1 [K06751]
102940274: class I histocompatibility antigen, F10 alpha chain isoform X1 [K06751]
102941992: class I histocompatibility antigen, F10 alpha chain isoform X1 [K06751]
102945483: class I histocompatibility antigen, F10 alpha chain-like isoform X1 [K06751]
119566026: class I histocompatibility antigen, F10 alpha chain-like isoform X1 [K06751]
119566027: class I histocompatibility antigen, F10 alpha chain isoform X1 [K06751]
102934511: riboflavin-binding protein [K13649]
102929386: folate receptor gamma isoform X3 [K13649]
RTBDN (102936645): retbindin isoform X1 [K13649]
119567468: folate receptor gamma-like isoform X1 [K13649]
CAV1 (102946208): caveolin-1 isoform X1 [K06278]
CAV2 (102932255): caveolin-2 [K12958]
CAV3 (102937725): caveolin-3 [K12959]
EHD3 (102931651): EH domain-containing protein 3 [K12476]
EHD4 (102948182): EH domain-containing protein 4 [K12477]
EEA1 (102946277): early endosome antigen 1 isoform X1 [K12478]
RAB5A (102943972): ras-related protein Rab-5A [K07887]
RAB5B (102944451): ras-related protein Rab-5B [K07888]
RAB5C (102932413): ras-related protein Rab-5C [K07889]
RABEP1 (102935439): rab GTPase-binding effector protein 1 isoform X1 [K12480]
RBSN (102938097): rabenosyn-5 isoform X1 [K12481]
RAB4A (102938587): ras-related protein Rab-4A [K07879]
RUFY1 (102935424): RUN and FYVE domain-containing protein 1 isoform X2 [K12482]
RUFY2 (102931891): RUN and FYVE domain-containing protein 2 isoform X1 [K12482]
EHD1 (102937227): EH domain-containing protein 1 [K12483]
VPS45 (102944399): vacuolar protein sorting-associated protein 45 isoform X1 [K12479]
SNX4 (102946765): sorting nexin-4 isoform X1 [K17919]
RAB22A (102934697): ras-related protein Rab-22A [K07891]
RAB31 (102931990): ras-related protein Rab-31 isoform X2 [K07891]
102938021: ras-related protein Rab-10 isoform X1 [K07903]
RAB10 (102938549): ras-related protein Rab-10 [K07903]
RAB8A (102930684): ras-related protein Rab-8A isoform X1 [K07901]
102932847: ras-related protein Rab-35 [K07876]
RAB35 (102932102): ras-related protein Rab-35 [K07876]
RAB11A (102944668): ras-related protein Rab-11A isoform X1 [K07904]
102937282: ras-related protein Rab-11A [K07904]
RAB11B (102937795): ras-related protein Rab-11B [K07905]
RAB11FIP1 (102930982): rab11 family-interacting protein 1 isoform X1 [K12484]
RAB11FIP2 (102944535): rab11 family-interacting protein 2 isoform X1 [K12484]
RAB11FIP5 (114018485): rab11 family-interacting protein 5 isoform X2 [K12484]
ZFYVE27 (102931883): protrudin isoform X1 [K19368]
KIF5B (102946221): kinesin-1 heavy chain isoform X7 [K10396; EC 5.6.1.3]
KIF5C (102945877): kinesin heavy chain isoform X1 [K10396; EC 5.6.1.3]
KIF5A (119564312): kinesin heavy chain isoform X1 [K10396; EC 5.6.1.3]
RAB11FIP3 (102938164): rab11 family-interacting protein 3 isoform X1 [K12485]
RAB11FIP4 (102934380): rab11 family-interacting protein 4 isoform X2 [K12485]
PARD3 (102936016): partitioning defective 3 homolog isoform X2 [K04237]
PARD6A (102937533): partitioning defective 6 homolog alpha isoform X1 [K06093]
PARD6B (102930784): partitioning defective 6 homolog beta [K06093]
PARD6G (102946694): partitioning defective 6 homolog gamma [K06093]
PRKCZ (102936764): protein kinase C zeta type isoform X5 [K18952; EC 2.7.11.13]
PRKCI (102942221): protein kinase C iota type [K06069; EC 2.7.11.13]
CDC42 (102931327): cell division control protein 42 homolog isoform X1 [K04393]
SMAP1 (102930899): stromal membrane-associated protein 1 isoform X1 [K12486]
SMAP2 (102943279): stromal membrane-associated protein 2 isoform X1 [K12486]
GIT1 (102938832): ARF GTPase-activating protein GIT1 isoform X1 [K05737]
GIT2 (102944511): ARF GTPase-activating protein GIT2 isoform X2 [K12487]
ASAP2 (102933852): arf-GAP with SH3 domain, ANK repeat and PH domain-containing protein 2 isoform X1 [K12488]
102931959: arf-GAP with SH3 domain, ANK repeat and PH domain-containing protein 1 isoform X1 [K12488]
ASAP1 (102931030): arf-GAP with SH3 domain, ANK repeat and PH domain-containing protein 1 isoform X3 [K12488]
ASAP3 (102936595): arf-GAP with SH3 domain, ANK repeat and PH domain-containing protein 3 isoform X1 [K12488]
ACAP2 (102937841): arf-GAP with coiled-coil, ANK repeat and PH domain-containing protein 2 isoform X3 [K12489]
ACAP3 (102933458): arf-GAP with coiled-coil, ANK repeat and PH domain-containing protein 3 isoform X1 [K12489]
ARAP1 (102930011): arf-GAP with Rho-GAP domain, ANK repeat and PH domain-containing protein 1 isoform X1 [K18439]
ARAP2 (102939724): arf-GAP with Rho-GAP domain, ANK repeat and PH domain-containing protein 2 isoform X1 [K18440]
ARAP3 (102941861): arf-GAP with Rho-GAP domain, ANK repeat and PH domain-containing protein 3 isoform X1 [K12490]
AGAP3 (102940633): arf-GAP with GTPase, ANK repeat and PH domain-containing protein 3 isoform X1 [K12491]
AGAP1 (102929673): arf-GAP with GTPase, ANK repeat and PH domain-containing protein 1 isoform X7 [K12491]
AGAP2 (102947698): LOW QUALITY PROTEIN: arf-GAP with GTPase, ANK repeat and PH domain-containing protein 2 [K17848]
ARFGAP1 (102937343): ADP-ribosylation factor GTPase-activating protein 1 isoform X2 [K12492]
ARFGAP3 (102945375): ADP-ribosylation factor GTPase-activating protein 3 isoform X2 [K12493]
ARFGAP2 (102942215): ADP-ribosylation factor GTPase-activating protein 2 isoform X1 [K12493]
PSD4 (102932475): PH and SEC7 domain-containing protein 4 isoform X1 [K12494]
PSD (102943248): PH and SEC7 domain-containing protein 1 isoform X2 [K12494]
PSD3 (102937332): PH and SEC7 domain-containing protein 3 isoform X1 [K12494]
PSD2 (102946313): PH and SEC7 domain-containing protein 2 [K12494]
IQSEC3 (102937229): IQ motif and SEC7 domain-containing protein 3 isoform X1 [K12495]
IQSEC1 (102931899): IQ motif and SEC7 domain-containing protein 1 isoform X9 [K12495]
IQSEC2 (114018212): IQ motif and SEC7 domain-containing protein 2 [K12495]
CYTH1 (102930141): cytohesin-1 isoform X2 [K18441]
CYTH4 (102935823): cytohesin-4 isoform X1 [K18441]
CYTH2 (102946215): cytohesin-2 [K18441]
CYTH3 (102946235): cytohesin-3 isoform X1 [K18441]
ARFGEF1 (102938299): brefeldin A-inhibited guanine nucleotide-exchange protein 1 isoform X1 [K18442]
ARFGEF2 (102947666): brefeldin A-inhibited guanine nucleotide-exchange protein 2 isoform X1 [K18442]
GBF1 (102943684): Golgi-specific brefeldin A-resistance guanine nucleotide exchange factor 1 isoform X1 [K18443]
ARF1 (102933772): ADP-ribosylation factor 1 [K07937]
102941438: ADP-ribosylation factor 2 [K07937]
ARF3 (102937363): ADP-ribosylation factor 3 [K07938]
ARF4 (102945637): ADP-ribosylation factor 4 [K07939]
ARF5 (102946427): ADP-ribosylation factor 5 isoform X1 [K07940]

Compounds on the reference map, across all species:
GDP; GTP; 1-Phosphatidyl-1D-myo-inositol 3-phosphate; 1-Phosphatidyl-D-myo-inositol 4,5-bisphosphate; Phosphatidylinositol-3,4,5-trisphosphate; 1-Phosphatidyl-1D-myo-inositol 3,5-bisphosphate

Related pathways:
Cytokine-cytokine receptor interaction; Phosphatidylinositol signaling system; SNARE interactions in vesicular transport; Lysosome; TGF-beta signaling pathway
